Molybdopterin biosynthesis in Arcobacter nitrofigilis DSM 7299

Genome GCF_000092245.1 (Campylobacterota); 11 of 12 orthologous groups present.

- ModA, ABC-type molybdate transport system, periplasmic component (COG0725): ARNIT_RS00200 (WP_013133855.1, 235 aa), ARNIT_RS00220 (WP_013133859.1, 248 aa)
- ModB, ABC-type molybdate transport system, permease component (COG4149): ARNIT_RS00195 (WP_013133854.1, 225 aa), ARNIT_RS00210 (WP_013133857.1, 230 aa)
- MoaA, GTP 3',8-cyclase MoaA (COG2896; EC 4.1.99.22): ARNIT_RS02975 (WP_013134404.1, 320 aa)
- MoaC, Molybdenum cofactor biosynthesis enzyme MoaC (COG0315; EC 4.6.1.17): ARNIT_RS15305 (WP_013136836.1, 156 aa)
- MoaE, Molybdopterin synthase catalytic subunit MoaE (COG0314; EC 2.8.1.12): ARNIT_RS13185 (WP_013136426.1, 150 aa)
- MoaD, Molybdopterin synthase sulfur carrier subunit MoaD (COG1977; EC 2.8.1.12): ARNIT_RS13190 (WP_013136427.1, 73 aa)
- MobA, Molybdopterin-guanine dinucleotide biosynthesis protein A (COG0746; EC 2.7.7.77): ARNIT_RS01505 (WP_013134113.1, 192 aa)
- MobB, Molybdopterin-guanine dinucleotide biosynthesis adapter protein (COG1763): ARNIT_RS08575 (WP_013135520.1, 167 aa)
- ThiF, Molybdopterin biosynthesis adenylyltransferase (COG0476; EC 2.7.7.80): ARNIT_RS07390 (WP_013135282.1, 227 aa)
- MoeA, Molybdopterin Mo-transferase (COG0303; EC 2.10.1.1): ARNIT_RS02515 (WP_013134311.1, 406 aa), ARNIT_RS09060 (WP_013135618.1, 406 aa)
- MoaB, Molybdopterin adenylyltransferase MoaB/MogA (COG0521; EC 2.7.7.75): ARNIT_RS07755 (WP_041660154.1, 177 aa)
Not found in this genome: ModC (COG4148)
